L-leucine biosynthesis in Mycolicibacterium fluoranthenivorans

Class: Amino-acid biosynthesis. Proteins placed by automatic annotation (unreviewed entries).

Sub-pathway: L-leucine from 3-methyl-2-oxobutanoate
Step 1 of 4: 2-isopropylmalate synthase (EC 2.3.3.13). Genes: leuA (FHU31_005257, A0A7X5U4G0)
  3-methyl-2-oxobutanoate + acetyl-CoA + H2O = (2S)-2-isopropylmalate + CoA + H(+) [RHEA:21524]
Step 2 of 4: 3-isopropylmalate dehydratase (EC 4.2.1.33). Genes: leuD (FHU31_002287, A0A1G4W5Y6), leuC (FHU31_002286, A0A7X5TZ03)
  (2R,3S)-3-isopropylmalate = (2S)-2-isopropylmalate [RHEA:32287]
Step 3 of 4: 3-isopropylmalate dehydrogenase (EC 1.1.1.85). Genes: leuB (FHU31_002270, A0A7X5TYY9)
  (2R,3S)-3-isopropylmalate + NAD(+) = 4-methyl-2-oxopentanoate + CO2 + NADH [RHEA:32271]
Step 4 of 4: branched-chain-amino-acid transaminase (EC 2.6.1.42). Genes: FHU31_004445 (A0A7X5U328)
  L-valine + 2-oxoglutarate = 3-methyl-2-oxobutanoate + L-glutamate [RHEA:24813]
  L-leucine + 2-oxoglutarate = 4-methyl-2-oxopentanoate + L-glutamate [RHEA:18321]
  L-isoleucine + 2-oxoglutarate = (S)-3-methyl-2-oxopentanoate + L-glutamate [RHEA:24801]
